Biosynthesis of various siderophores - Chryseobacterium taihuense
KEGG pathway ctai00975
Organism: Chryseobacterium taihuense (Prokaryotes > Bacteria > Bacteroidota > Chryseobacterium)
Genes are placed on KEGG's reference pathway by orthology. The organism may not use every step.
Only part of this genome's gene assignments is listed here.
Class: Metabolism > Biosynthesis of other secondary metabolites

Reactions
- L-Ornithine <=> D-Ornithine (R00672, EC 5.1.1.12). Catalysed by ornithine racemase: NCTC12078_01023.
